Amino acid metabolism > biosynthesis > pyruvate family > pyruvate-derived amino acids > valine/leucine/isoleucine aminotransferase
Quercus lobata, MapMan bin assignment (PLAZA 5.0)

Identifier: 4.1.3.2.4
Parent bin: Amino acid metabolism > biosynthesis > pyruvate family > pyruvate-derived amino acids

Genes assigned to this bin (7):
- LOC115969638 (branched-chain amino acid aminotransferase 2, chloroplastic-like)
- LOC115973061 (branched-chain amino acid aminotransferase 1, mitochondrial-like)
- BCAT3 (branched-chain aminotransferase 3)
- QL02p002019
- LOC115968947 (branched-chain-amino-acid aminotransferase 6-like)
- QL11p027873
- QL02p001975
